A KEGG organism pathway
Organism: Paracoccus pantotrophus (Prokaryotes > Bacteria > Alphaproteobacteria > Paracoccus)
Derived from the reference map by orthology, which does not show that the pathway is active here.

Reaction sequence 1:
Step 1: Nitrate <=> Nitrite. Nitrite + Acceptor + H2O <=> Nitrate + Reduced acceptor (R00798, EC 1.7.99.-). Catalysed by nitrate reductase / nitrite oxidoreductase, alpha subunit: ESD82_03010; nitrate reductase / nitrite oxidoreductase, beta subunit: narH (ESD82_03015); nitrate reductase gamma subunit: narI (ESD82_03025); nitrate reductase (cytochrome): napA (ESD82_08550).
* Alternative to step 1: Nitrate => Nitrite. 2 Ferrocytochrome + Nitrate <=> 2 Ferricytochrome + Nitrite + H2O (R03071, EC 1.9.6.1). Catalysed by nitrate reductase (cytochrome): napA.
Step 2: Nitrite => Nitric oxide. Nitric oxide + H2O + Ferricytochrome c <=> Nitrite + Ferrocytochrome c + H+ (R00783, EC 1.7.2.1). Catalysed by nitrite reductase (NO-forming) / hydroxylamine reductase: ESD82_11820. Alternatively: Nitric oxide + H2O + Oxidized azurin <=> Nitrite + Reduced azurin + H+ (R00785, EC 1.7.2.1). Catalysed by nitrite reductase (NO-forming) / hydroxylamine reductase: ESD82_11820.
Step 3: Nitric oxide => Nitrous oxide. 2 Nitric oxide + 2 Ferrocytochrome c + 2 H+ <=> Nitrous oxide + 2 Ferricytochrome c + H2O (R00294, EC 1.7.2.5). Catalysed by nitric oxide reductase subunit B: ESD82_11840.
Step 4: Nitrous oxide => Nitrogen. Nitrogen + 2 Ferricytochrome c + H2O <=> Nitrous oxide + 2 Ferrocytochrome c + 2 H+ (R02804, EC 1.7.2.4). Catalysed by nitrous-oxide reductase: nosZ (ESD82_03095).

Reaction sequence 2:
Step 1: Nitrate <=> Nitrite. Reaction R00798 (ESD82_03010, narH, narI, napA), as in step 1 of reaction sequence 1.
Step 2: Nitrite => Ammonia. Ammonia + 3 NAD+ + 2 H2O <=> Nitrite + 3 NADH + 3 H+ (R00787, EC 1.7.1.4). Catalysed by nitrite reductase [NAD(P)H] small subunit: nirD (ESD82_02325); nitrite reductase [NAD(P)H] large subunit: ESD82_02320. Alternatively: Ammonia + 3 NADP+ + 2 H2O <=> Nitrite + 3 NADPH + 3 H+ (R00789, EC 1.7.1.4). Catalysed by nitrite reductase [NAD(P)H] small subunit: nirD; nitrite reductase [NAD(P)H] large subunit: ESD82_02320.

Further reactions:
* Nitrate => Nitrite. Nitrate + Hydroquinone <=> Nitrite + Quinone + H2O (R09497, EC 1.7.5.1). Catalysed by nitrate reductase / nitrite oxidoreductase, alpha subunit: ESD82_03010; nitrate reductase / nitrite oxidoreductase, beta subunit: narH; nitrate reductase gamma subunit: narI.
* Ammonia => L-Glutamine. ATP + L-Glutamate + Ammonia <=> ADP + Orthophosphate + L-Glutamine (R00253, EC 6.3.1.2). Catalysed by glutamine synthetase: glnA (ESD82_00395), ESD82_02045, ESD82_14930.
* L-Glutamate <=> Ammonia. L-Glutamate + NADP+ + H2O <=> 2-Oxoglutarate + Ammonia + NADPH + H+ (R00248, EC 1.4.1.13, 1.4.1.4). Catalysed by glutamate dehydrogenase (NADP+): ESD82_06430; glutamate synthase (NADPH) large chain: gltB (ESD82_11935); glutamate synthase (NADPH) small chain: ESD82_11945.
* L-Glutamine => L-Glutamate. 2 L-Glutamate + NADP+ <=> L-Glutamine + 2-Oxoglutarate + NADPH + H+ (R00114, EC 1.4.1.13). Catalysed by glutamate synthase (NADPH) large chain: gltB; glutamate synthase (NADPH) small chain: ESD82_11945.
* CO2 => HCO3-. HCO3- + H+ <=> CO2 + H2O (R10092, EC 4.2.1.1). Catalysed by carbonic anhydrase: ESD82_10950, ESD82_16600; carbonic anhydrase: ESD82_04765.
* Hydroxylamine => Ammonia. Ammonia + NAD+ + H2O <=> Hydroxylamine + NADH + H+ (R00143, EC 1.7.99.1). Catalysed by nitrite reductase (NO-forming) / hydroxylamine reductase: ESD82_11820.
* 2-Nitropropane => Nitrite. Ethylnitronate + Oxygen + Reduced FMN <=> Acetaldehyde + Nitrite + FMN + H2O (R00025, EC 1.13.12.16). Catalysed by nitronate monooxygenase: ESD82_02225, ESD82_21375.

Other genes on the map:
* ESD82_02315: NarK/NasA family nitrate transporter [K02575]
* ESD82_03005: MFS transporter [K02575]

The pathway described above: Nitrogen metabolism - Paracoccus pantotrophus
KEGG pathway ppan00910
Class: Metabolism > Energy metabolism

Modules complete in this genome:
* Denitrification, nitrate => nitrogen (M00529)
* Assimilatory nitrate reduction, nitrate => ammonia (M00531)
